MapMan bin: Protein biosynthesis > organelle machinery > plastidial ribosome > small ribosomal subunit proteome > component psPSRP3
Species: Eucalyptus grandis
Database: MapMan bin assignment (PLAZA 5.0)
Identifier: 17.7.2.2.23
Parent bin: Protein biosynthesis > organelle machinery > plastidial ribosome > small ribosomal subunit proteome

Genes assigned to this bin (1):
- LOC104422104 (30S ribosomal protein 3, chloroplastic)
